NAD(+) biosynthesis in Aspergillus wentii DTO 134E9

Class: Cofactor biosynthesis. Proteins placed by automatic annotation (unreviewed entries).

Sub-pathway: nicotinate D-ribonucleotide from nicotinate
Step 1 of 1: nicotinate phosphoribosyltransferase (EC 6.3.4.21). Genes: ASPWEDRAFT_52627 (A0A1L9RHH4)
  5-phospho-alpha-D-ribose 1-diphosphate + nicotinate + ATP + H2O = nicotinate beta-D-ribonucleotide + ADP + phosphate + diphosphate [RHEA:36163]

Sub-pathway: quinolinate from L-kynurenine
Step 1 of 3: kynurenine 3-monooxygenase (EC 1.14.13.9). Genes: BNA4 (ASPWEDRAFT_111175, A0A1L9RLA8)
  L-kynurenine + NADPH + O2 + H(+) = 3-hydroxy-L-kynurenine + NADP(+) + H2O [RHEA:20545]
Step 2 of 3: kynureninase (EC 3.7.1.3). Genes: BNA5 (ASPWEDRAFT_116757, A0A1L9RAY7)
  L-kynurenine + H2O = anthranilate + L-alanine + H(+) [RHEA:16813]
  3-hydroxy-L-kynurenine + H2O = 3-hydroxyanthranilate + L-alanine + H(+) [RHEA:25143]
Step 2 of 3: kynureninase (EC 3.7.1.3). Genes: BNA5 (ASPWEDRAFT_22907, A0A1L9S0R4)
  3-hydroxy-L-kynurenine + H2O = 3-hydroxyanthranilate + L-alanine + H(+) [RHEA:25143]
  L-kynurenine + H2O = anthranilate + L-alanine + H(+) [RHEA:16813]

Sub-pathway: nicotinate D-ribonucleotide from quinolinate
Step 1 of 1: nicotinate-nucleotide diphosphorylase (carboxylating) (EC 2.4.2.19). Genes: ASPWEDRAFT_113475 (A0A1L9RH57)
  nicotinate beta-D-ribonucleotide + CO2 + diphosphate = quinolinate + 5-phospho-alpha-D-ribose 1-diphosphate + 2 H(+) [RHEA:12733]

Sub-pathway: deamido-NAD(+) from nicotinate D-ribonucleotide
Step 1 of 1: nicotinate-nucleotide adenylyltransferase (EC 2.7.7.18); nicotinamide-nucleotide adenylyltransferase (EC 2.7.7.1). Genes: ASPWEDRAFT_176990 (A0A1L9R5X3)
  nicotinate beta-D-ribonucleotide + ATP + H(+) = deamido-NAD(+) + diphosphate [RHEA:22860]
  beta-nicotinamide D-ribonucleotide + ATP + H(+) = diphosphate + NAD(+) [RHEA:21360]

Sub-pathway: NAD(+) from deamido-NAD(+) (L-Gln route)
Step 1 of 1: NAD(+) synthase (glutamine-hydrolyzing) (EC 6.3.5.1). Genes: ASPWEDRAFT_116128 (A0A1L9RDI3)
  deamido-NAD(+) + L-glutamine + ATP + H2O = L-glutamate + AMP + diphosphate + NAD(+) + H(+) [RHEA:24384]
